Pyruvate metabolism in unclassified Sutterella (metagenomic species pangenome msp_1887)
Subsystem of Gut microbiome atlas model msp_1887, a genome-scale metabolic model of unclassified Sutterella (metagenomic species pangenome msp_1887). It holds 7 reactions.
The model file names no subsystems; reactions are grouped by the subsystem or pathway that their identifiers have in BiGG, VMH, KEGG or MetaCyc, so a group may be only a fragment of its pathway.

- NAD + L-Malate <=> NADH + CO2 + Pyruvate in the cytosol. (S)-Malate:NADP+ oxidoreductase(oxaloacetate-decarboxylating) (EC 1.1.1.38, 1.1.1.39, 1.1.1.40, 4.1.1.3), no gene assigned.
- H2O + ATP + Pyruvate => Phosphate + AMP + Phosphoenolpyruvate + H+ in the cytosol. ATP:pyruvate,water phosphotransferase (EC 2.7.9.2), no gene assigned.
- Phosphoenolpyruvate + NDP => Pyruvate + NTP in the cytosol. NTP:pyruvate O2-phosphotransferase (EC 2.7.1.40), no gene assigned.
- CoA + Pyruvate => Acetyl-CoA + Formate in the cytosol. Acetyl-CoA:formate C-acetyltransferase (EC 2.3.1.54), no gene assigned.
- NADP + L-Malate <=> NADPH + CO2 + Pyruvate in the cytosol. (S)-Malate:NADP+ oxidoreductase(oxaloacetate-decarboxylating) (EC 1.1.1.38, 1.1.1.39, 1.1.1.40, 4.1.1.3), no gene assigned.
- CoA + Acetyl adenylate => AMP + Acetyl-CoA in the cytosol. Acetyl adenylate:CoA ligase (AMP-forming) (EC 6.2.1.1), no gene assigned.
- PPi + Acetyl adenylate => ATP + Acetate + H+ in the cytosol. Acetate:CoA ligase (AMP-forming) (EC 6.2.1.1), no gene assigned.